MapMan bin: Protein biosynthesis > ribosome biogenesis > small ribosomal subunit (SSU) > SSU processome > pre-40S ribosomal subunit nuclear assembly > UtpA module > assembly factor (UTP4/PCN)
Species: Aegilops tauschii
Database: MapMan bin assignment (PLAZA 5.0)
Identifier: 17.1.3.2.1.2.1
Parent bin: Protein biosynthesis > ribosome biogenesis > small ribosomal subunit (SSU) > SSU processome > pre-40S ribosomal subunit nuclear assembly > UtpA module

Genes assigned to this bin (1):
- AET4Gv20135000
